TP53I3
Organism: Homo sapiens
Evidence: text mining, prediction, high-throughput screens or automatic expansion of pathway diagrams; not curated as such by hand
Identifier: Q53FA7
Protein name: Quinone oxidoreductase PIG3

Text-mined or predicted regulation:
- TP73 (Tumor protein p73) induces transcription of TP53I3 [GEREDB; PMID 10777217]
- Transcription factors without a cited paper, each regulates transcription of TP53I3: CTCF [ENCODE-proximal, HOCOMOCO, JASPAR, PAZAR, DoRothEA confidence C]; CTCFL, NR3C1 [ENCODE-proximal]; EGR1, ESR1, ETS1, FOXA1, FOXP1, HNF4A, TFAP2C [PAZAR, DoRothEA confidence D]; ESR2, IRF2, ZHX2 [ReMap, DoRothEA confidence D]